Phosphonate and phosphinate metabolism - Clostridium pasteurianum DSM 525 = ATCC 6013
KEGG pathway cpae00440
Organism: Clostridium pasteurianum DSM 525 = ATCC 6013 (Prokaryotes > Bacteria > Clostridia > Clostridium)
The steps and any description are KEGG's general ones. This genome's genes are matched to them by orthology.
Class: Metabolism > Metabolism of other amino acids

[Reactions]
alpha-D-Ribose 1,2-cyclic phosphate 5-phosphate => D-Ribose 2,5-bisphosphate. alpha-D-Ribose 1,2-cyclic phosphate 5-phosphate + H2O <=> D-Ribose 2,5-bisphosphate (R10972, EC 3.1.4.57). Catalysed by phosphoribosyl 1,2-cyclic phosphate 1,2-diphosphodiesterase: CPAST_c34290.
D-Ribose 2,5-bisphosphate => D-Ribose 5-phosphate. D-Ribose 2,5-bisphosphate + H2O <=> D-Ribose 5-phosphate + Orthophosphate (R10973, EC 3.1.4.57). Catalysed by phosphoribosyl 1,2-cyclic phosphate 1,2-diphosphodiesterase: CPAST_c34290.
